Vancomycin resistance - Hominenteromicrobium mulieris
KEGG pathway hmb01502
Organism: Hominenteromicrobium mulieris (Prokaryotes > Bacteria > Clostridia > Hominenteromicrobium)
Derived from the reference map by orthology, which does not show that the pathway is active here.
Only part of this genome's gene assignments is listed here.
Class: Human Diseases > Drug resistance: antimicrobial

Vancomycin (VCM) is a glycopeptide antibiotic agent that inhibits the synthesis of peptidolgycan in the production of bacterial cell walls. It is active in most Gram-positive bacteria and acts by binding to the D-Ala-D-Ala C-terminus of pentapeptide, thus blocking the addition of subunits to the peptidoglycan backbone. The resistance to VCM was first described among enterococci in the late 1980s in Europe. Subsequently, vancomycin-resistant enteococci (VRE) have been observed in many countries. The genes encoding resistance are carried on plasmids that can tranfer themselves from cell to cell and on tranponsons that can jump from plamids to the chromosome. Up to now, at least six resistance operon types are characterized, namely VanA, VanB, VanC, VanD, VanE and VanG. The VanA and VanB operons are detected on plasmids or in the chromosome, whereas the rest are found in the chromosome. In addition, Streptomyces, which is non-pathogenic, non-glycopeptide-producing actinomycete, also shows high-level resistance to VCM. In Streptomyces, novel genes (vanK and vanJ) are characterized with no counterparts found in the resistance clusters of pathogenic bacteria. The expression of vancomycin resistance pathway is induced by the VanS-VanR two component system, and D-Ala-D-Lac or D-Ala-D-Ser dipsipeptides are formed in place of D-Ala-D-Ala dipeptide. Thus, VCM cannot bind to pentadepsipeptide[D-Lac] or pentadepsipeptide[D-Ser]. The D-Ala-D-Lac variation shows high levels of resistance to VCM, especially in VanA type, wheras the D-Ala-D-Ser variation shows low levels of resistance. The modified pepidoglycan can interact with cross-linking enzymes (PBPs), thus cell wall is successfully formed.

Genes:
- mraY (ACI0CA_14380): phospho-N-acetylmuramoyl-pentapeptide-transferase [K01000; EC 2.7.8.13]
- alr (ACI0CA_05005): alanine racemase [K01775; EC 5.1.1.1]
- murF (ACI0CA_05225): UDP-N-acetylmuramoyl-tripeptide--D-alanyl-D-alanine ligase [K01929; EC 6.3.2.10]
- murG (ACI0CA_14370): UDP-N-acetylglucosamine--N-acetylmuramyl-(pentapeptide) pyrophosphoryl-undecaprenol N-acetylglucosamine transferase [K02563; EC 2.4.1.227]
